Organism: Homo sapiens
Modification: phosphorylation
Evidence: text mining, prediction, high-throughput screens or automatic expansion of pathway diagrams; not curated as such by hand; the effect may be indirect

Proteins and sites reported downstream:
TIFA: Thr9 [Sparser; PMID 27658039]

Upstream protein: AZU1
Protein name: Azurocidin